Organism: Aquilegia oxysepala
Source: MapMan bin assignment (PLAZA 5.0)

Genes assigned to this bin (1):
- Aqoxy4G02007

MapMan bin: External stimuli response > pathogen > effector-triggered immunity (ETI) network > regulatory protein (NDR1)
Identifier: 26.9.2.3
Parent bin: External stimuli response > pathogen > effector-triggered immunity (ETI) network
